Adenosylcobalamin biosynthesis in Lentzea jiangxiensis

Class: Cofactor biosynthesis. Proteins placed by automatic annotation (unreviewed entries).

Sub-pathway: cob(II)yrinate a,c-diamide from precorrin-2 (aerobic route)
Step 9 of 10: hydrogenobyrinic acid a,c-diamide synthase (glutamine-hydrolyzing) (EC 6.3.5.9). Genes: cobB (SAMN05421507_1011143, A0A1H0GBU8)
  hydrogenobyrinate + 2 L-glutamine + 2 ATP + 2 H2O = hydrogenobyrinate a,c-diamide + 2 L-glutamate + 2 ADP + 2 phosphate + 2 H(+) [RHEA:12544]

Sub-pathway: adenosylcobalamin from cob(II)yrinate a,c-diamide
Step 2 of 7: corrinoid adenosyltransferase (EC 2.5.1.17). Genes: SAMN05421507_101815 (A0A1H0FK45)
  2 cob(II)alamin + reduced [electron-transfer flavoprotein] + 2 ATP = 2 adenosylcob(III)alamin + 2 triphosphate + oxidized [electron-transfer flavoprotein] + 3 H(+) [RHEA:28671]
  2 cob(II)yrinate a,c diamide + reduced [electron-transfer flavoprotein] + 2 ATP = 2 adenosylcob(III)yrinate a,c-diamide + 2 triphosphate + oxidized [electron-transfer flavoprotein] + 3 H(+) [RHEA:11528]
Step 5 of 7: adenosylcobinamide-phosphate guanylyltransferase (EC 2.7.7.62); adenosylcobinamide kinase (EC 2.7.1.156). Genes: SAMN05421507_111232 (A0A1H0UB34)
  adenosylcob(III)inamide phosphate + GTP + H(+) = adenosylcob(III)inamide-GDP + diphosphate [RHEA:22712]
  adenosylcob(III)inamide + ATP = adenosylcob(III)inamide phosphate + ADP + H(+) [RHEA:15769]
  adenosylcob(III)inamide + GTP = adenosylcob(III)inamide phosphate + GDP + H(+) [RHEA:15765]
Step 7 of 7: adenosylcobinamide-GDP ribazoletransferase (EC 2.7.8.26). Genes: cobS (SAMN05421507_111230, A0A1H0UB35)
  alpha-ribazole + adenosylcob(III)inamide-GDP = adenosylcob(III)alamin + GMP + H(+) [RHEA:16049]
  alpha-ribazole 5'-phosphate + adenosylcob(III)inamide-GDP = adenosylcob(III)alamin 5'-phosphate + GMP + H(+) [RHEA:23560]

Not placed at a step:
Other members. Genes: cobQ (SAMN05421507_1011107, A0A1H0G842), SAMN05421507_1011144 (A0A1H0GBL1), SAMN05421507_1274 (A0A1H0WZL4), SAMN05421507_1275 (A0A1H0WZQ6), SAMN05421507_1276 (A0A1H0WZQ9), SAMN05421507_1277 (A0A1H0WZR9), SAMN05421507_1278 (A0A1H0X015), cobD (SAMN05421507_12848, A0A1H0X177)
